Organism: Juglans regia

Inferred computationally, by protein orthology, from the curated rice pathway; names of forms and residue numbers follow that pathway's proteins.

Steps:

Reaction 1: Homoserine O-acetyltransferase
Reaction: homoserine + Ac-CoA -> O-acetyl-L-homoserine + CoA-SH
Compartment: cytosol
Catalyst: Homologues of hydrolase (LOC_OS02G47780.1), homoserine O-acetyltransferase activity (EC 2.3.1.31)
Where:
  homoserine = L-homoserine
  Ac-CoA = acetyl-CoA(4-)
  CoA-SH = coenzyme A(4-)
  Homologues of hydrolase (LOC_OS02G47780.1) = any of LOC109005514, Jr13_07480

Participating genes (2): Jr13_07480, LOC109005514

Name of the pathway: Homocysteine biosynthesis
Plant Reactome R-JRE-1119450; GO: obsolete homocysteine biosynthetic process (GO:0071268)

Part of: Amino acid biosynthesis